# Acarbose and validamycin biosynthesis - Paenimyroides aestuarii
KEGG pathway paae00525
Organism: Paenimyroides aestuarii (Prokaryotes > Bacteria > Bacteroidota > Paenimyroides)
Projected from a reference pathway through KEGG orthologs, so not all of it need apply to this organism.
Class: Metabolism > Biosynthesis of other secondary metabolites

Reactions
D-Glucose 1-phosphate => dTDP-glucose. dTTP + D-Glucose 1-phosphate <=> Diphosphate + dTDP-glucose (R02328, EC 2.7.7.24). Catalysed by glucose-1-phosphate thymidylyltransferase: NPX36_05300, rfbA (NPX36_13270).
dTDP-glucose => dTDP-4-oxo-6-deoxy-D-glucose. dTDP-glucose <=> dTDP-4-oxo-6-deoxy-D-glucose + H2O (R06513, EC 4.2.1.46). Catalysed by dTDP-glucose 4,6-dehydratase: NPX36_05685, rfbB (NPX36_10795).
